AGORA2 Mobiluncus mulieris ATCC 35239: Purine synthesis
Organism: Mobiluncus mulieris ATCC 35239
11 reactions and 12 genes.
Reactions are grouped by the subsystem they have in other AGORA2 strains.

- N6-(1,2-Dicarboxyethyl)-AMP ⇌ AMP + Fumarate in the cytoplasm. adenylsuccinate lyase (EC 4.3.2.2), encoded by HMPREF0580_RS01695. Rhea 16856; KEGG R01083; MetaNetX MNXR95493.
- (S)-2-[5-Amino-1-(5-phospho-D-ribosyl)imidazole-4-carboxamido]succinate ⇌ 5-Amino-1-(5-Phospho-D-ribosyl)imidazole-4-carboxamide + Fumarate in the cytoplasm. adenylosuccinate lyase (EC 4.3.2.2), encoded by HMPREF0580_RS01695. MetaNetX MNXR95494.
- 10-Formyltetrahydrofolate + 5-Amino-1-(5-Phospho-D-ribosyl)imidazole-4-carboxamide ⇌ 5-Formamido-1-(5-phospho-D-ribosyl)imidazole-4-carboxamide + 5,6,7,8-Tetrahydrofolate in the cytoplasm. Phosphoribosylaminoimidazolecarboxamide Formyltransferase (EC 2.1.2.3), encoded by HMPREF0580_RS08695 and HMPREF0580_RS08695. Rhea 22195; KEGG R04560; MetaNetX MNXR95639.
- H2O + IMP ⇌ 5-Formamido-1-(5-phospho-D-ribosyl)imidazole-4-carboxamide in the cytoplasm. IMP Cyclohydrolase (EC 2.1.2.3, 3.5.4.10), encoded by HMPREF0580_RS08695 and HMPREF0580_RS08695. Rhea 18448; KEGG R01127; MetaNetX MNXR100783.
- L-glutamine + H2O + 5-Phospho-alpha-D-ribose 1-diphosphate → L-glutamate + Diphosphate + 5-Phospho-beta-D-ribosylamine in the cytoplasm. Glutamine Phosphoribosyldiphosphate Amidotransferase (EC 2.4.2.14), encoded by HMPREF0580_RS02885. Rhea 14908; KEGG R01072; MetaNetX MNXR100287.
- ATP + Glycine + 5-Phospho-beta-D-ribosylamine → ADP + N1-(5-Phospho-D-ribosyl)glycinamide + H+ + phosphate in the cytoplasm. phosphoribosylglycinamide synthetase (EC 6.3.4.13), encoded by HMPREF0580_RS02405. MetaNetX MNXR69784.
- ATP + Formate + N1-(5-Phospho-D-ribosyl)glycinamide → ADP + N2-Formyl-N1-(5-phospho-D-ribosyl)glycinamide + H+ + phosphate in the cytoplasm. GAR transformylase-T (EC 2.1.2.-), encoded by HMPREF0580_RS09410. MetaNetX MNXR2552.
- ATP + N2-Formyl-N1-(5-phospho-D-ribosyl)glycinamide + L-glutamine + H2O → ADP + 2-(Formamido)-N1-(5-phospho-D-ribosyl)acetamidine + L-glutamate + H+ + phosphate in the cytoplasm. Phosphoribosylformylglycinamidine Synthase (EC 6.3.5.3), encoded by HMPREF0580_RS01970 and HMPREF0580_RS01965 and HMPREF0580_RS01960. MetaNetX MNXR103165.
- ATP + 2-(Formamido)-N1-(5-phospho-D-ribosyl)acetamidine → ADP + 5-amino-1-(5-phospho-D-ribosyl)imidazole + 2 H+ + phosphate in the cytoplasm. phosphoribosylaminoimidazole synthase (EC 6.3.3.1), encoded by HMPREF0580_RS02890. MetaNetX MNXR103157.
- 5-amino-1-(5-phospho-D-ribosyl)imidazole + ATP + Bicarbonate → 5-amino-1-(5-phospho-D-ribosyl)imidazole-4-carboxylate + ADP + H+ + phosphate in the cytoplasm. Phosphoribosylaminoimidazole carboxylase (EC 4.1.1.21), encoded by HMPREF0580_RS03365 and HMPREF0580_RS03360. MetaNetX MNXR79878.
- 5-amino-1-(5-phospho-D-ribosyl)imidazole-4-carboxylate + L-aspartate + ATP → (S)-2-[5-Amino-1-(5-phospho-D-ribosyl)imidazole-4-carboxamido]succinate + ADP + H+ + phosphate in the cytoplasm. phosphoribosylaminoimidazolesuccinocarboxamide synthase (EC 6.3.2.6), encoded by HMPREF0580_RS01955. MetaNetX MNXR103158.

Genes: HMPREF0580_RS01695, HMPREF0580_RS08695, HMPREF0580_RS03365, HMPREF0580_RS03360, HMPREF0580_RS09410, HMPREF0580_RS02885, HMPREF0580_RS02405, HMPREF0580_RS02890, HMPREF0580_RS01955, HMPREF0580_RS01970, HMPREF0580_RS01965, HMPREF0580_RS01960